Organism: Vagococcus martis. Proteins placed by automatic annotation (unreviewed entries).

Sub-pathway: 2-amino-4-hydroxy-6-hydroxymethyl-7,8-dihydropteridine diphosphate from 7,8-dihydroneopterin triphosphate
Step 3 of 4: dihydroneopterin aldolase (EC 4.1.2.25). Genes: BW731_01475 (A0A1V4DEN6)
  7,8-dihydroneopterin = 6-hydroxymethyl-7,8-dihydropterin + glycolaldehyde [RHEA:10540]
Step 4 of 4: 2-amino-4-hydroxy-6-hydroxymethyldihydropteridine diphosphokinase (EC 2.7.6.3). Genes: BW731_01470 (A0A1V4DEV1)
  6-hydroxymethyl-7,8-dihydropterin + ATP = (7,8-dihydropterin-6-yl)methyl diphosphate + AMP + H(+) [RHEA:11412]

Sub-pathway: 7,8-dihydrofolate from 2-amino-4-hydroxy-6-hydroxymethyl-7,8-dihydropteridine diphosphate and 4-aminobenzoate
Step 1 of 2: dihydropteroate synthase (EC 2.5.1.15). Genes: BW731_01455 (A0A1V4DEK0)
  (7,8-dihydropterin-6-yl)methyl diphosphate + 4-aminobenzoate = 7,8-dihydropteroate + diphosphate [RHEA:19949]

Sub-pathway: 5,6,7,8-tetrahydrofolate from 7,8-dihydrofolate
Step 1 of 1: dihydrofolate reductase (EC 1.5.1.3). Genes: BW731_01100 (A0A1V4DF05)
  (6S)-5,6,7,8-tetrahydrofolate + NADP(+) = 7,8-dihydrofolate + NADPH + H(+) [RHEA:15009]

Pathway: tetrahydrofolate biosynthesis (cofactor biosynthesis) in Vagococcus martis.
